A KEGG organism pathway
Organism: Mycoplasma cottewii (Prokaryotes > Bacteria > Mycoplasmatota > Mycoplasma)
Derived from the reference map by orthology, which does not show that the pathway is active here.

Genes:
NX779_00935: tRNA-Met [K14230]
NX779_00940: tRNA-Ile [K14230]
NX779_00950: tRNA-Met [K14230]
dnaK (NX779_01680): molecular chaperone DnaK [K04043]

Name of this pathway: Integrated stress response (ISR) signaling pathway - Mycoplasma cottewii
KEGG pathway mcot04156
Class: Cellular Processes > Cell growth and death
